Organism: Aspergillus nidulans FGSC A4. Proteins placed by automatic annotation (unreviewed entries).

Sub-pathway: sirohydrochlorin from precorrin-2
Step 1 of 1: precorrin-2 dehydrogenase (EC 1.3.1.76). Genes: ANIA_06710 (C8V1P8)
  precorrin-2 + NAD(+) = sirohydrochlorin + NADH + 2 H(+) [RHEA:15613]

Pathway: siroheme biosynthesis (porphyrin-containing compound metabolism) in Aspergillus nidulans FGSC A4.
